# Protein homeostasis > protein quality control > ribosome-associated chaperone activities

Organism: Zostera marina
Source: MapMan bin assignment (PLAZA 5.0)

Protein homeostasis > protein quality control > ribosome-associated chaperone activities > NAC chaperone heterodimer (3):
- Zosma03g20960
- Zosma01g40240
- Zosma04g20750

Protein homeostasis > protein quality control > ribosome-associated chaperone activities > co-chaperone (Jjj1) (1):
- Zosma04g02590

Protein homeostasis > protein quality control > ribosome-associated chaperone activities > co-chaperone (ZRF) (2):
Zosma02g03090, Zosma06g21900

Identifier: 19.1.2
Parent bin: Protein homeostasis > protein quality control
Child terms with annotated genes: Protein homeostasis > protein quality control > ribosome-associated chaperone activities > NAC chaperone heterodimer (3); Protein homeostasis > protein quality control > ribosome-associated chaperone activities > co-chaperone (Jjj1) (1); Protein homeostasis > protein quality control > ribosome-associated chaperone activities > co-chaperone (ZRF) (2)
